Hydrogen sulfide biosynthesis in Saccharomonospora amisosensis

Class: Sulfur metabolism. Proteins placed by automatic annotation (unreviewed entries).

Sub-pathway: sulfite from sulfate
Step 1 of 3: sulfate adenylyltransferase (EC 2.7.7.4). Genes: cysD (FHU38_000752, A0A7X5UMN5)
  sulfate + ATP + H(+) = adenosine 5'-phosphosulfate + diphosphate [RHEA:18133]
Step 1 of 3: sulfate adenylyltransferase (EC 2.7.7.4); adenylyl-sulfate kinase (EC 2.7.1.25). Genes: cysC (FHU38_000753, A0A7X5UMI6)
  sulfate + ATP + H(+) = adenosine 5'-phosphosulfate + diphosphate [RHEA:18133]
  adenosine 5'-phosphosulfate + ATP = 3'-phosphoadenylyl sulfate + ADP + H(+) [RHEA:24152]
Step 2 of 3: adenylyl-sulfate kinase (EC 2.7.1.25). Genes: cysC (FHU38_002414, A0A7X5ZR82)
  adenosine 5'-phosphosulfate + ATP = 3'-phosphoadenylyl sulfate + ADP + H(+) [RHEA:24152]
